CRISPR-Cas system in Fontisphaera persica B-154

Genome GCF_024832785.1 (Verrucomicrobiota); 9 of 46 orthologous groups present.

- Cmr4, CRISPR-Cas system type III CMR-effector complex subunit Cmr4, RAMP superfamily Cas7 group (COG1336): NXS98_RS05970 (WP_283847561.1, 306 aa)
- Cas2, CRISPR/Cas system-associated endoribonuclease Cas2 (COG1343): NXS98_RS05935 (WP_283847554.1, 114 aa)
- Cas10, CRISPR/Cas system-associated protein Cas10, large subunit of type III CRISPR-Cas systems, contains HD superfamily nuclease domain (COG1353): NXS98_RS05980 (WP_283847563.1, 970 aa)
- Cmr1, CRISPR-Cas system type III CMR-effector complex subunit Cmr1, RAMP superfamily Cas7 group (COG1367): NXS98_RS05955 (WP_283847558.1, 265 aa)
- Cas1, CRISPR-Cas system-associated integrase Cas1 (COG1518): NXS98_RS05940 (WP_283847555.1, 351 aa), NXS98_RS08995 (WP_283844624.1, 314 aa)
- Cmr6, CRISPR/Cas system CMR subunit Cmr6, Cas7 group, RAMP superfamily (COG1604): NXS98_RS05960 (WP_283847559.1, 453 aa)
- Cmr3, CRISPR-Cas system type III CMR-effector complex subunit Cmr3, RAMP superfamily Cas5 group (COG1769): NXS98_RS05975 (WP_283847562.1, 486 aa)
- Cmr5, CRISPR-Cas system type III CMR-effector complex small subunit Cmr5 (COG3337): NXS98_RS05965 (WP_283847560.1, 132 aa)
- Cas9, CRISPR-Cas system type-II protein Cas9 (COG3513): NXS98_RS08990 (WP_283844623.1, 1137 aa)
Not found in this genome: Cas3 (COG1203), Csm5 (COG1332), Csm3 (COG1337), Csm2 (COG1421), Cas4 (COG1468), Csx1 (COG1517), Csm4 (COG1567), Cas6 (COG1583), Cas5 (COG1688), Cas7 (COG1857), Cas3 (COG2254), Csa3 (COG3415), Cas7 (COG3649), Csm6 (COG4006), Cas4 (COG4343), Cas6a (COG5551), Cas10d (COG5930), Cas12a (COG5931), Cas3f (COG5932), Cas5f (COG5933), Cas6e (COG5934), Cas6f (COG5935), Cas7f (COG5936), Cas8a4 (COG5937), Cas8b1 (COG5938), Cas8b2 (COG5939), Cas8b3 (COG5940), Cas8c (COG5941), Cas8e (COG5942), Cas8f (COG5943), Cas8g1 (COG5944), Csb1gr7 (COG5945), Csb5gr5 (COG5946), Csc1gr5 (COG5947), Csc2gr7 (COG5948), Cse2gr11 (COG5949), Csx10gr5 (COG5950)
